Pyrimidine biosynthesis in Virgibacillus halodenitrificans Bac324

Genome GCF_003667805.1 (Bacilli); 9 of 10 orthologous groups present.

- PyrB, Asparta (COG0540; Hte carbamoyltransferase, catalytic subunit): D9778_RS04085 (WP_060680778.1, 308 aa)
- AllB, Dihydroorotase (COG0044; EC 3.5.2.3): D9778_RS00605 (WP_071649426.1, 382 aa), D9778_RS04090 (WP_121614926.1, 427 aa)
- PyrD, Dihydroorotate dehydrogenase (COG0167; EC 1.3.5.2): D9778_RS04110 (WP_051002292.1, 287 aa), D9778_RS09020 (WP_121615328.1, 607 aa)
- PyrE, Orotate phosphoribosyltransferase (COG0461; EC 2.4.2.10): D9778_RS04120 (WP_121614929.1, 204 aa)
- PyrF, Orotidine-5'-phosphate decarboxylase (COG0284; EC 4.1.1.23): D9778_RS04115 (WP_121614928.1, 237 aa)
- Adk, Adenylate kinase (COG0563; EC 2.7.4.3): D9778_RS09880 (WP_121615441.1, 172 aa), D9778_RS11725 (WP_019377108.1, 173 aa), D9778_RS14980 (WP_019375513.1, 214 aa)
- PyrH, Uridylate kinase (COG0528; EC 2.7.4.22): D9778_RS04580 (WP_019375728.1, 240 aa)
- Ndk, Nucleoside diphosphate kinase (COG0105; EC 2.7.4.6): D9778_RS05455 (WP_060678887.1, 148 aa)
- PyrG, CTP synthase (UTP-ammonia lyase) (COG0504; EC 6.3.4.2): D9778_RS17805 (WP_019378231.1, 533 aa)
Not found in this genome: PyrC (COG0418)
